Nitrate reduction (assimilation) in Aspergillus ellipticus CBS 707.79

Class: Nitrogen metabolism. Proteins placed by automatic annotation (unreviewed entries).

Member: nitrite reductase [NAD(P)H] (EC 1.7.1.4); nitrite reductase (NADH) (EC 1.7.1.15). Genes: BO71DRAFT_344708 (A0A319F1M1)
  NH4(+) + 3 NAD(+) + 2 H2O = nitrite + 3 NADH + 5 H(+) [RHEA:24628]
  NH4(+) + 3 NADP(+) + 2 H2O = nitrite + 3 NADPH + 5 H(+) [RHEA:24632]
